Pentose phosphate pathway in Gemmiger formicilis ERR2221191
Subsystem of AGORA2 Gemmiger formicilis ERR2221191, a genome-scale metabolic model of Gemmiger formicilis ERR2221191, version 2.01. It holds 18 reactions and 30 genes.
Reactions are grouped by the subsystem they have in other AGORA2 strains.

reaction | equation | compartment | EC | gene rule | PMID
DRBK: Deoxyribokinase | ATP + 2-deoxy-D-ribose => 2-deoxy-D-ribose 5-phosphate(2-) + ADP + H+ | cytoplasm | 2.7.1.15 | ERR2221191.contigs.RAST.CDS.163 | -
DRPAr: 2-Deoxy-D-ribose-5-phosphate acetaldehyde-lyase | 2-deoxy-D-ribose 5-phosphate(2-) <=> Acetaldehyde + Glyceraldehyde 3-phosphate | cytoplasm | 4.1.2.4 | ERR2221191.contigs.RAST.CDS.2409 | -
EDA_R: 2-dehydro-3-deoxy-D-gluconate-6-phosphate | 2-Dehydro-3-deoxy-D-gluconate 6-phosphate <=> Glyceraldehyde 3-phosphate + Pyruvate | cytoplasm | 4.1.2.14 | ERR2221191.contigs.RAST.CDS.1353 and ERR2221191.contigs.RAST.CDS.1353 | -
TALA: Transaldolase | Glyceraldehyde 3-phosphate + Sedoheptulose 7-phosphate <=> D-Erythrose 4-phosphate + D-Fructose 6-phosphate | cytoplasm | 2.2.1.2 | ERR2221191.contigs.RAST.CDS.177 or ERR2221191.contigs.RAST.CDS.107 | -
FBA3: Sedoheptulose 1,7-bisphosphate D-glyceraldehyde-3-phosphate-lyase | Sedoheptulose 1,7-bisphosphate <=> Dihydroxyacetone phosphate + D-Erythrose 4-phosphate | cytoplasm | 4.1.2.13 | ERR2221191.contigs.RAST.CDS.162 or ERR2221191.contigs.RAST.CDS.1410 or ERR2221191.contigs.RAST.CDS.1150 | -
TKT2: Transketolase | D-Erythrose 4-phosphate + D-xylulose 5-phosphate(2-) <=> D-Fructose 6-phosphate + Glyceraldehyde 3-phosphate | cytoplasm | 2.2.1.1 | ERR2221191.contigs.RAST.CDS.754 or ERR2221191.contigs.RAST.CDS.1630 or ERR2221191.contigs.RAST.CDS.175 or ERR2221191.contigs.RAST.CDS.108 or ERR2221191.contigs.RAST.CDS.1296 or ERR2221191.contigs.RAST.CDS.176 or ERR2221191.contigs.RAST.CDS.1629 or ERR2221191.contigs.RAST.CDS.755 | -
TKT1: Transketolase | alpha-D-Ribose 5-phosphate + D-xylulose 5-phosphate(2-) <=> Glyceraldehyde 3-phosphate + Sedoheptulose 7-phosphate | cytoplasm | 2.2.1.1 | ERR2221191.contigs.RAST.CDS.1296 or ERR2221191.contigs.RAST.CDS.175 or ERR2221191.contigs.RAST.CDS.108 or ERR2221191.contigs.RAST.CDS.1630 or ERR2221191.contigs.RAST.CDS.754 or ERR2221191.contigs.RAST.CDS.176 or ERR2221191.contigs.RAST.CDS.755 or ERR2221191.contigs.RAST.CDS.1629 | -
PFK_3: ATPSedoheptulose 7-phosphate 1-phosphotransferase | ATP + Sedoheptulose 7-phosphate => ADP + H+ + Sedoheptulose 1,7-bisphosphate | cytoplasm | 2.7.1.11 | ERR2221191.contigs.RAST.CDS.2156 or ERR2221191.contigs.RAST.CDS.1153 or ERR2221191.contigs.RAST.CDS.1965 | -
r0570: 2-Deoxy-D-Ribose 1-Phosphate 1, 5-Phosphomutase Ec:5.4.2.7 | 2-Deoxy-D-ribose 1-phosphate <=> 2-deoxy-D-ribose 5-phosphate(2-) | cytoplasm | 5.4.2.7 | ERR2221191.contigs.RAST.CDS.3101 | -
PPM: Phosphopentomutase | alpha-D-Ribose 1-phosphate <=> alpha-D-Ribose 5-phosphate | cytoplasm | 5.4.2.-, 5.4.2.2, 5.4.2.7 | ERR2221191.contigs.RAST.CDS.3101 | -
PRPPS: Phosphoribosylpyrophosphate Synthetase | ATP + alpha-D-Ribose 5-phosphate <=> AMP + H+ + 5-Phospho-alpha-D-ribose 1-diphosphate | cytoplasm | 2.7.6.1 | ERR2221191.contigs.RAST.CDS.2693 | -
RPI: Ribose-5-Phosphate Isomerase | alpha-D-Ribose 5-phosphate <=> D-ribulose 5-phosphate(2-) | cytoplasm | 5.3.1.6 | ERR2221191.contigs.RAST.CDS.1323 or ERR2221191.contigs.RAST.CDS.174 | -
RPE: Ribulose 5-Phosphate 3-Epimerase | D-ribulose 5-phosphate(2-) <=> D-xylulose 5-phosphate(2-) | cytoplasm | 5.1.3.1 | ERR2221191.contigs.RAST.CDS.109 or ERR2221191.contigs.RAST.CDS.173 or ERR2221191.contigs.RAST.CDS.1392 | -
XU5PG3PL: D-Xylulose 5-phosphate D-glyceraldehyde-3-phosphate-lyase | phosphate + D-xylulose 5-phosphate(2-) => Acetyl phosphate + Glyceraldehyde 3-phosphate + H2O | cytoplasm | 4.1.2.22 | ERR2221191.contigs.RAST.CDS.1632 | -
RBK: Ribokinase | ATP + D-ribose => ADP + H+ + alpha-D-Ribose 5-phosphate | cytoplasm | 2.7.1.15 | ERR2221191.contigs.RAST.CDS.163 | -
RBK_D: D-Ribulokinase | ATP + D-ribulose => ADP + H+ + D-ribulose 5-phosphate(2-) | cytoplasm | 2.7.1.47 | ERR2221191.contigs.RAST.CDS.104 | -
RBK_L1: L-ribulokinase (L-ribulose) | ATP + L-Ribulose => ADP + H+ + L-Ribulose 5-phosphate | cytoplasm | 2.7.1.16 | ERR2221191.contigs.RAST.CDS.104 | -
XYLK: Xylulokinase | ATP + D-xylulose => ADP + H+ + D-xylulose 5-phosphate(2-) | cytoplasm | 2.7.1.17 | ERR2221191.contigs.RAST.CDS.228 or ERR2221191.contigs.RAST.CDS.168 | -